A KEGG organism pathway
Organism: Geobacter pickeringii (Prokaryotes > Bacteria > Thermodesulfobacteriota > Geobacter)
The steps and any description are KEGG's general ones. This genome's genes are matched to them by orthology.

Reactions
L-Aspartate => 4-Phospho-L-aspartate. ATP + L-Aspartate <=> ADP + 4-Phospho-L-aspartate (R00480, EC 2.7.2.4). Catalysed by aspartate kinase: GPICK_07080.
Sulfate => Adenylyl sulfate. ATP + Sulfate <=> Diphosphate + Adenylyl sulfate (R00529, EC 2.7.7.4). Catalysed by sulfate adenylyltransferase subunit 1: GPICK_12710; sulfate adenylyltransferase subunit 2: GPICK_12705.
Pyruvate + L-Aspartate 4-semialdehyde => (2S,4S)-4-Hydroxy-2,3,4,5-tetrahydrodipicolinate. L-Aspartate 4-semialdehyde + Pyruvate <=> (2S,4S)-4-Hydroxy-2,3,4,5-tetrahydrodipicolinate + H2O (R10147, EC 4.3.3.7). Catalysed by 4-hydroxy-tetrahydrodipicolinate synthase: GPICK_01485.
(2S,4S)-4-Hydroxy-2,3,4,5-tetrahydrodipicolinate => 2,3,4,5-Tetrahydrodipicolinate. 2,3,4,5-Tetrahydrodipicolinate + NAD+ + H2O <=> (2S,4S)-4-Hydroxy-2,3,4,5-tetrahydrodipicolinate + NADH + H+ (R04198, EC 1.17.1.8). Catalysed by 4-hydroxy-tetrahydrodipicolinate reductase: GPICK_01490.
(2S,4S)-4-Hydroxy-2,3,4,5-tetrahydrodipicolinate => 2,3,4,5-Tetrahydrodipicolinate. 2,3,4,5-Tetrahydrodipicolinate + NADP+ + H2O <=> (2S,4S)-4-Hydroxy-2,3,4,5-tetrahydrodipicolinate + NADPH + H+ (R04199, EC 1.17.1.8). Catalysed by 4-hydroxy-tetrahydrodipicolinate reductase: GPICK_01490.

Other genes on the map
GPICK_03195: aspartate-semialdehyde dehydrogenase [K00133; EC 1.2.1.11]
GPICK_03200: aspartate-semialdehyde dehydrogenase [K00133; EC 1.2.1.11]

Name of this pathway: Monobactam biosynthesis - Geobacter pickeringii
KEGG pathway gpi00261
Class: Metabolism > Biosynthesis of other secondary metabolites
